# Arginine biosynthesis - Rhizobium ruizarguesonis
KEGG pathway rrg00220
Organism: Rhizobium ruizarguesonis (Prokaryotes > Bacteria > Alphaproteobacteria > Rhizobium)
The steps and any description are KEGG's general ones. This genome's genes are matched to them by orthology.
Class: Metabolism > Amino acid metabolism

Ornithine biosynthesis, glutamate => ornithine (module M00028, complete in this genome)
1. L-Glutamate => N-Acetyl-L-glutamate. Acetyl-CoA + L-Glutamate <=> CoA + N-Acetyl-L-glutamate (R00259, EC 2.3.1.1). Catalysed by glutamate N-acetyltransferase / amino-acid N-acetyltransferase: argJ (J3P73_22245).
2. N-Acetyl-L-glutamate => N-Acetyl-L-glutamate 5-phosphate. ATP + N-Acetyl-L-glutamate <=> ADP + N-Acetyl-L-glutamate 5-phosphate (R02649, EC 2.7.2.8). Catalysed by acetylglutamate kinase: argB (J3P73_02530).
3. N-Acetyl-L-glutamate 5-phosphate => N-Acetyl-L-glutamate 5-semialdehyde. N-Acetyl-L-glutamate 5-semialdehyde + Orthophosphate + NADP+ <=> N-Acetyl-L-glutamate 5-phosphate + NADPH + H+ (R03443, EC 1.2.1.38). Catalysed by N-acetyl-gamma-glutamyl-phosphate reductase: argC (J3P73_09355).
4. N-Acetyl-L-glutamate 5-semialdehyde => N-Acetylornithine. N-Acetylornithine + 2-Oxoglutarate <=> N-Acetyl-L-glutamate 5-semialdehyde + L-Glutamate (R02283, EC 2.6.1.11). Catalysed by acetylornithine/N-succinyldiaminopimelate aminotransferase: J3P73_03175.
5. N-Acetylornithine => L-Ornithine. N-Acetylornithine + H2O <=> Acetate + L-Ornithine (R00669, EC 3.5.1.16). Catalysed by acetylornithine deacetylase: argE (J3P73_27170). Alternatively: N-Acetylornithine + L-Glutamate <=> L-Ornithine + N-Acetyl-L-glutamate (R02282, EC 2.3.1.35). Catalysed by glutamate N-acetyltransferase / amino-acid N-acetyltransferase: argJ.

Arginine biosynthesis, ornithine => arginine (module M00844, complete in this genome)
1. Carbamoyl phosphate + L-Ornithine => L-Citrulline. Carbamoyl phosphate + L-Ornithine <=> Orthophosphate + L-Citrulline (R01398, EC 2.1.3.3). Catalysed by ornithine carbamoyltransferase: argF (J3P73_03180), J3P73_21230.
2. L-Citrulline + L-Aspartate => N-(L-Arginino)succinate. ATP + L-Citrulline + L-Aspartate <=> AMP + Diphosphate + N-(L-Arginino)succinate (R01954, EC 6.3.4.5). Catalysed by argininosuccinate synthase: J3P73_15290, J3P73_23320.
3. N-(L-Arginino)succinate => L-Arginine + Fumarate. N-(L-Arginino)succinate <=> Fumarate + L-Arginine (R01086, EC 4.3.2.1). Catalysed by argininosuccinate lyase: argH (J3P73_22390).

Ornithine-ammonia cycle (module M00978, partly present)
1. Ammonia => L-Glutamine. ATP + L-Glutamate + Ammonia <=> ADP + Orthophosphate + L-Glutamine (R00253, EC 6.3.1.2). Catalysed by glutamine synthetase: J3P73_04370, J3P73_08255, glnA (J3P73_12190), J3P73_17100, J3P73_18305.
2. L-Glutamine => Carbamoyl phosphate. 2 ATP + L-Glutamine + HCO3- + H2O <=> 2 ADP + Orthophosphate + L-Glutamate + Carbamoyl phosphate (R00575, EC 6.3.5.5). Catalysed by carbamoyl-phosphate synthase large subunit: carB (J3P73_17625); carbamoyl-phosphate synthase small subunit: carA (J3P73_17580).
3. Carbamoyl phosphate => L-Citrulline. Reaction R01398 (argF, J3P73_21230), as in step 1 of module M00844.
4. L-Citrulline => N-(L-Arginino)succinate. Reaction R01954 (J3P73_15290, J3P73_23320), as in step 2 of module M00844.
5. N-(L-Arginino)succinate => L-Arginine. Reaction R01086 (argH), as in step 3 of module M00844.
6. L-Arginine => CO2 + Ammonia. Reaction R13308. No gene is listed for this step.

Further reactions
N-Acetyl-L-citrulline => L-Citrulline. N-Acetyl-L-citrulline + H2O <=> Acetate + L-Citrulline (R09107, EC 3.5.1.16). Catalysed by acetylornithine deacetylase: argE.
L-Arginine => L-Ornithine + Urea. L-Arginine + H2O <=> L-Ornithine + Urea (R00551, EC 3.5.3.1). Catalysed by arginase: rocF (J3P73_22695).
L-Glutamate <=> Ammonia. L-Glutamate + NAD+ + H2O <=> 2-Oxoglutarate + Ammonia + NADH + H+ (R00243, EC 1.4.1.2). Catalysed by glutamate dehydrogenase: J3P73_24435.
L-Glutamate <=> Ammonia. L-Glutamate + NADP+ + H2O <=> 2-Oxoglutarate + Ammonia + NADPH + H+ (R00248, EC 1.4.1.4). Catalysed by glutamate dehydrogenase (NADP+): J3P73_35815.
L-Glutamine => Ammonia. L-Glutamine + H2O <=> L-Glutamate + Ammonia (R00256, EC 3.5.1.2, 6.3.5.5). Catalysed by glutaminase: J3P73_13375; carbamoyl-phosphate synthase large subunit: carB; carbamoyl-phosphate synthase small subunit: carA; phosphoribosylformylglycinamidine synthase subunit PurQ / glutaminase: purQ (J3P73_13285).
Urea <=> Urea-1-carboxylate. ATP + Urea + HCO3- <=> ADP + Orthophosphate + Urea-1-carboxylate (R00774, EC 6.3.4.6). Catalysed by urea/guanidine carboxylase: uca (J3P73_32565).
Urea-1-carboxylate => CO2. Urea-1-carboxylate + H2O <=> 2 CO2 + 2 Ammonia (R00005, EC 3.5.1.54). Catalysed by allophanate hydrolase: atzF (J3P73_32560).
Urea => Ammonia + HCO3-. Urea + 2 H2O <=> HCO3- + 2 Ammonia (R13420, EC 3.5.1.5). Catalysed by urease subunit alpha: ureC (J3P73_19235); urease subunit beta: J3P73_19250; urease subunit gamma: J3P73_19260.
2-Oxoglutarate => L-Glutamate. L-Aspartate + 2-Oxoglutarate <=> Oxaloacetate + L-Glutamate (R00355, EC 2.6.1.1). Catalysed by aspartate aminotransferase: J3P73_17740, J3P73_34005; aspartate aminotransferase: J3P73_23130.

Modules complete in this genome
Ornithine biosynthesis, glutamate => ornithine (M00028)
Arginine biosynthesis, ornithine => arginine (M00844)
